DNA replication in Bifidobacterium scaligerum

Class: Genetic information processing. Proteins placed by automatic annotation (unreviewed entries).

Member: ribonucleoside-diphosphate reductase (EC 1.17.4.1). Genes: nrdF (CUU80_09345, A0A2M9HNU7), CUU80_09340 (A0A2M9HNZ7)
  a 2'-deoxyribonucleoside 5'-diphosphate + [thioredoxin]-disulfide + H2O = a ribonucleoside 5'-diphosphate + [thioredoxin]-dithiol [RHEA:23252]
